MapMan bin: Carbohydrate metabolism > starch metabolism > granule initiation
Species: Zea mays
Database: MapMan bin assignment (MapMan store resource 537)
Identifier: 3.2.1
Parent bin: Carbohydrate metabolism > starch metabolism
Child terms with annotated genes: Carbohydrate metabolism > starch metabolism > granule initiation > initiation factor (PTST2) (2); Carbohydrate metabolism > starch metabolism > granule initiation > initiation factor (MRC/PII1) (1); Carbohydrate metabolism > starch metabolism > granule initiation > initiation factor (MFP1) (2)

Carbohydrate metabolism > starch metabolism > granule initiation > initiation factor (PTST2) (2):
- LOC103625980 (protein FLOURY ENDOSPERM 6, chloroplastic)
- LOC103643820 (5'-AMP-activated protein kinase-related)

Carbohydrate metabolism > starch metabolism > granule initiation > initiation factor (MRC/PII1) (1):
- LOC103654861 (intracellular protein transport protein USO1)

Carbohydrate metabolism > starch metabolism > granule initiation > initiation factor (MFP1) (2):
LOC103630123, LOC103651743
